One subsystem of EMBL GEMs Geobacillus thermoleovorans KCTC 3570, a genome-scale metabolic model of Geobacillus thermoleovorans KCTC 3570: 13 reactions and 15 genes.
The model file names no subsystems; reactions are grouped by the subsystem or pathway that their identifiers have in BiGG, VMH, KEGG or MetaCyc, so a group may be only a fragment of its pathway.

1. Alanyl aminopeptidase (cys-gly), EC 3.4.13.18
   Cys-Gly + H2O -> L-Cysteine + Glycine  (cytosol)
   Genes: GT3570_RS11185 or GT3570_RS14400 or GT3570_RS09975

2. Cysteine synthase  Thiosulfate, EC 2.5.1.47, 2.5.1.49, 4.2.99.8
   O-Acetyl-L-serine + Reduced thioredoxin + Thiosulfate <-> Acetate + L-Cysteine + H+ + Sulfite + Oxidized thioredoxin  (cytosol)
   Genes: cysK

3. Cysteine desulfurase
   L-Cysteine -> L-Alanine + Sulfur  (cytosol)
   Genes: GT3570_RS09975

4. Cysteine transaminase, EC 2.6.1.3
   2-Oxoglutarate + L-Cysteine <-> L-Glutamate + Mercaptopyruvate  (cytosol)
   Genes: WP_041468183.1

5. Sulfate adenyltransferase, EC 2.7.7.4
   ATP + GTP + H2O + Sulfate -> Adenosine 5'-phosphosulfate + GDP + Phosphate + Diphosphate  (cytosol)
   Genes: tuf

6. Adenylyl-sulfate kinase, EC 2.7.1.25
   Adenosine 5'-phosphosulfate + ATP -> ADP + H+ + 3'-Phosphoadenylyl sulfate  (cytosol)
   Genes: cysC or GT3570_RS16295

7. Phosphoadenylyl-sulfate reductase (thioredoxin), EC 1.8.4.8
   3'-Phosphoadenylyl sulfate + Reduced thioredoxin -> 2 H+ + Adenosine 3',5'-bisphosphate + Sulfite + Oxidized thioredoxin  (cytosol)
   Genes: GT3570_RS02060

8. 3',5'-bisphosphate nucleotidase, EC 3.1.3.7
   H2O + Adenosine 3',5'-bisphosphate -> AMP + Phosphate  (cytosol)

9. Phosphoadenylyl-sulfate reductase (glutaredoxin), EC 1.8.4.8
   Glutaredoxin (reduced) + 3'-Phosphoadenylyl sulfate -> Glutaredoxin (oxidized) + 2 H+ + Adenosine 3',5'-bisphosphate + Sulfite  (cytosol)
   Genes: GT3570_RS09740

10. Serine O-acetyltransferase, EC 2.3.1.30
   Acetyl-CoA + L-Serine <-> O-Acetyl-L-serine + CoA  (cytosol)
   Genes: GT3570_RS03635 or cysE

11. Cysteine synthase, EC 2.5.1.65
   O-Acetyl-L-serine + Hydrogen sulfide -> Acetate + L-Cysteine + H+  (cytosol)
   Genes: cysK or GT3570_RS01545

12. Cysteine synthase, EC 2.5.1.47, 2.5.1.65
   O-Acetyl-L-serine + Hydrogen sulfide -> Acetate + L-Cysteine  (cytosol)
   Genes: cysK

13. O-acetyl-L-serine sulfhydrylase, EC 2.5.1.47
   O-Acetyl-L-serine + Thiosulfate -> Acetate + S-Sulfo-L-cysteine  (cytosol)
   Genes: cysK or GT3570_RS04220 or fliI

Subsystem: Cysteine Metabolism